Organism: Pan paniscus
Source: Rat Genome Database Pathway Ontology annotations
Evidence codes: ISO sequence orthology

Genes annotated directly (7):
- FH (fumarate hydratase): ISO PMID:17211469
- SDHB (succinate dehydrogenase complex iron sulfur subunit B): ISO PMID:21771581
- KDM5C (lysine demethylase 5C): ISO PMID:21654818
- KDM6A (lysine demethylase 6A): ISO PMID:21654818
- VHL (von Hippel-Lindau tumor suppressor): ISO PMID:22035299
- PBRM1 (polybromo 1): ISO PMID:21654818
- SETD2 (SET domain containing 2, histone lysine methyltransferase): ISO PMID:21654818

Pathway: renal cell carcinoma pathway
Renal cell cancer, although representing a small percentage of human neoplasms, has one of the highest rates of mortality amongst genitourinary cancers. Several mutated genes and associated altered pathways have been implicated in the condition but many more remain to be elucidated.
Identifier: PW:0001017
Synonyms: adenocarcinoma of kidney pathway; hypernephroma pathway; RCC pathway; renal cell cancer pathway
Parent terms: is a urogenital cancer pathway
